One subsystem of AGORA2 Corynebacterium ihumii GD7, a genome-scale metabolic model of Corynebacterium ihumii GD7, version 2.01: 4 reactions and 4 genes.

1. Adenine Phosphoribosyltransferase, EC 2.4.2.7, 2.4.2.8
   Adenine + 5-Phospho-alpha-D-ribose 1-diphosphate => AMP + Diphosphate  (cytosol)
   Genes: RJ99_RS06345

2. Guanine Phosphoribosyltransferase, EC 2.4.2.22, 2.4.2.7, 2.4.2.8
   Guanine + 5-Phospho-alpha-D-ribose 1-diphosphate => GMP + Diphosphate  (cytosol)
   Genes: RJ99_RS09815

3. Hypoxanthine Phosphoribosyltransferase (Hypoxanthine), EC 2.4.2.8
   Hypoxanthine + 5-Phospho-alpha-D-ribose 1-diphosphate => IMP + Diphosphate  (cytosol)
   Genes: RJ99_RS09815

4. uracil phosphoribosyltransferase, EC 2.4.2.9
   5-Phospho-alpha-D-ribose 1-diphosphate + uracil => Diphosphate + UMP  (cytosol)
   Genes: RJ99_RS06490 and (RJ99_RS06490 or RJ99_RS03035)

Subsystem: Nucleotide salvage pathway